Cell division > cell cycle organisation > sister chromatid separation > spindle assembly checkpoint machinery > checkpoint protein (MAD2)
Physcomitrium patens, MapMan bin assignment (MapMan store resource 542)

Identifier: 13.2.5.5.4
Parent bin: Cell division > cell cycle organisation > sister chromatid separation > spindle assembly checkpoint machinery

Genes assigned to this bin (1):
- pp3c4_13910v3.1
